EMBL GEMs Aurantimonas manganoxydans SI85 9A1: Transport, extracellular
Organism: Aurantimonas manganoxydans SI85 9A1
27 reactions and 19 genes.
The model file names no subsystems; reactions are grouped by the subsystem or pathway that their identifiers have in BiGG, VMH, KEGG or MetaCyc, so a group may be only a fragment of its pathway.

- 4-Aminobutanoate [extracellular space] + H+ [extracellular space] ⇌ 4-Aminobutanoate [cytosol] + H+ [cytosol]. 4 aminobutyrate reversible transport in via proton symport, no gene assigned.
- Acetaldehyde [extracellular space] ⇌ Acetaldehyde [cytosol]. Acetaldehyde reversible transport, spontaneous (no gene).
- Adenine [extracellular space] + H+ [extracellular space] → Adenine [cytosol] + H+ [cytosol]. Adenine transport in via proton symport, encoded by WP_009211008.1.
- L-Alanine [extracellular space] + H+ [extracellular space] ⇌ L-Alanine [cytosol] + H+ [cytosol]. L alanine reversible transport via proton symport, encoded by WP_009210072.1.
- L-Alanine [extracellular space] + Sodium [extracellular space] → L-Alanine [cytosol] + Sodium [cytosol]. Alanine-Sodium symporter, encoded by WP_009210072.1.
- L-Arginine [extracellular space] + H+ [extracellular space] → L-Arginine [cytosol] + H+ [cytosol]. L arganine reversible transport via proton symport, encoded by WP_024351539.1.
- Benzoate [extracellular space] ⇌ Benzoate [cytosol]. Benzoate transport (diffusion), spontaneous (no gene).
- Choline [extracellular space] + H+ [extracellular space] ⇌ Choline [cytosol] + H+ [cytosol]. Choline transport via proton symport, encoded by WP_040325672.1.
- CO2 [extracellular space] ⇌ CO2 [cytosol]. CO2 transporter via diffusion, spontaneous (no gene).
- H+ [extracellular space] + D-Lactate [extracellular space] ⇌ H+ [cytosol] + D-Lactate [cytosol]. D lactate transport via proton symport, encoded by WP_009207896.1.
- Ethanolamine [extracellular space] ⇌ Ethanolamine [cytosol]. Ethanolamine transport via diffusion  extracellular, no gene assigned.
- Glycolate [extracellular space] + H+ [extracellular space] ⇌ Glycolate [cytosol] + H+ [cytosol]. Glycolate transport via proton symport, reversible, encoded by WP_009207896.1.
- Glycine [extracellular space] + H+ [extracellular space] ⇌ Glycine [cytosol] + H+ [cytosol]. Glycine reversible transport via proton symport, encoded by WP_009210072.1.
- Guanine [extracellular space] + H+ [extracellular space] → Guanine [cytosol] + H+ [cytosol]. Guanine reversible transport via proton symport, encoded by WP_009211008.1.
- H2O [extracellular space] ⇌ H2O [cytosol]. H2O transport via diffusion, spontaneous (no gene).
- Hydrogen sulfide [extracellular space] ⇌ Hydrogen sulfide [cytosol]. H2St, spontaneous (no gene).
- H+ [extracellular space] + L-Idonate [extracellular space] ⇌ H+ [cytosol] + L-Idonate [cytosol]. L-idonate transport via proton symport, reversible (EC 3.6.3), no gene assigned.
- H+ [extracellular space] + Potassium [extracellular space] → H+ [cytosol] + Potassium [cytosol]. Potassium reversible transport  via proton symport, encoded by WP_009209546.1 or WP_009210001.1 or WP_009210175.1 or WP_009211009.1.
- H+ [extracellular space] + L-Lactate [extracellular space] ⇌ H+ [cytosol] + L-Lactate [cytosol]. L lactate reversible transport via proton symport, encoded by WP_009207896.1.
- Sodium [cytosol] + H+ [extracellular space] → H+ [cytosol] + Sodium [extracellular space]. Sodium proton antiporter  HNA is 11, encoded by WP_005363582.1 or WP_005363584.1 or WP_009208599.1 or WP_009208600.1 or WP_009208601.1 or WP_009208602.1 or WP_050767429.1.
- Ammonium [extracellular space] ⇌ Ammonium [cytosol]. Ammonia reversible transport, encoded by WP_009211439.1 (can also be spontaneous).
- H2O [cytosol] + NMN [extracellular space] → H+ [cytosol] + Nicotinamide [cytosol] + Alpha-D-Ribose 5-phosphate [cytosol]. NMN transport via NMN glycohydrolase (EC 3.2.2.14), no gene assigned.
- Nitric oxide [extracellular space] ⇌ Nitric oxide [cytosol]. NO transport (diffusion), no gene assigned.
- O2 [extracellular space] ⇌ O2 [cytosol]. O2 transport  diffusion, spontaneous (no gene).
- H+ [extracellular space] + Phosphate [extracellular space] ⇌ H+ [cytosol] + Phosphate [cytosol]. Phosphate reversible transport via symport, encoded by WP_009209294.1.
- Ornithine [cytosol] + Putrescine [extracellular space] ⇌ Putrescine [cytosol] + Ornithine [extracellular space]. Putrescine/ornithine antiporter, no gene assigned.
- 2 Sodium [extracellular space] + Sulfate [extracellular space] → 2 Sodium [cytosol] + Sulfate [cytosol]. SO4t4 2, encoded by WP_009210596.1.

Genes: WP_009211008.1, WP_009210072.1, WP_024351539.1, WP_040325672.1, WP_009207896.1, WP_009209546.1, WP_009210001.1, WP_009210175.1, WP_009211009.1, WP_005363582.1, WP_005363584.1, WP_009208599.1, WP_009208600.1, WP_009208601.1, WP_009208602.1, WP_050767429.1, WP_009211439.1, WP_009209294.1, WP_009210596.1